Galactose metabolism in Streptomyces asoensis

Class: Carbohydrate metabolism. Proteins placed by automatic annotation (unreviewed entries).

Member: galactokinase (EC 2.7.1.6). Genes: galK (G9272_19430, A0A6M4WW86)
  alpha-D-galactose + ATP = alpha-D-galactose 1-phosphate + ADP + H(+) [RHEA:13553]
Member: UDP-glucose--hexose-1-phosphate uridylyltransferase (EC 2.7.7.12). Genes: galT (G9272_19440, A0A6M4WQ03)
  alpha-D-galactose 1-phosphate + UDP-alpha-D-glucose = alpha-D-glucose 1-phosphate + UDP-alpha-D-galactose [RHEA:13989]
Member: UDP-glucose 4-epimerase (EC 5.1.3.2). Genes: galE (G9272_19435, A0A6M4WNM2), galE (G9272_18625, A0A6M4X135)
  UDP-alpha-D-glucose = UDP-alpha-D-galactose [RHEA:22168]
